One subsystem of Gut microbiome atlas model msp_0647, a genome-scale metabolic model of Clostridia bacterium UC5.1-2E3 (metagenomic species pangenome msp_0647): 3 reactions.
The model file names no subsystems; reactions are grouped by the subsystem or pathway that their identifiers have in BiGG, VMH, KEGG or MetaCyc, so a group may be only a fragment of its pathway.

1. anthranilyl-CoA,NADH:oxygen oxidoreductase (de-aromatizing), EC 1.14.13.40
   2 NADH + O2 + 2 H+ + Anthranilyl-CoA -> H2O + 2 NAD + 2-Amino-5-oxo-cyclohex-1-enecarboxy-CoA  (cytosol)

2. anthranilyl-CoA,NADH:oxygen oxidoreductase (de-aromatizing), EC 1.14.13.40
   2 NADPH + O2 + 2 H+ + Anthranilyl-CoA -> H2O + 2 NADP + 2-Amino-5-oxo-cyclohex-1-enecarboxy-CoA  (cytosol)

3. Nitrile aminohydrolase, EC 3.5.5.1
   2 H2O + Cyanobenzene <-> NH3 + Benzoate  (cytosol)

Subsystem: Aminobenzoate degradation